Sec pathway in Sutterella megalosphaeroides 6FBBBH3

Genome GCF_003609995.1 (Betaproteobacteria); 8 of 9 orthologous groups present.

- SecA, Preprotein translocase subunit SecA (COG0653): S6FBBBH3_RS02155 (WP_120176213.1, 910 aa)
- SecB, Preprotein translocase subunit SecB (COG1952): S6FBBBH3_RS00610 (WP_120175887.1, 173 aa)
- SecE, Preprotein translocase subunit SecE (COG0690): S6FBBBH3_RS01435 (WP_120176065.1, 128 aa)
- SecG, Protein translocase subunit SecG (COG1314): S6FBBBH3_RS09650 (WP_120177538.1, 119 aa)
- SecY, Preprotein translocase subunit SecY (COG0201): S6FBBBH3_RS01600 (WP_120176106.1, 442 aa)
- Srp, Signal recognition particle GTPase Srp/Ffh (COG0541): S6FBBBH3_RS02260 (WP_120176230.1, 463 aa)
- FtsY, Signal recognition particle GTPase FtsY (COG0552): S6FBBBH3_RS00575 (WP_120175880.1, 318 aa)
- YidC, Membrane protein insertase Oxa1/YidC/SpoIIIJ (COG0706): S6FBBBH3_RS01060 (WP_120175972.1, 562 aa)
Not found in this genome: Oxa1 (COG1422)
